Subunit: MUL1
Organism: Homo sapiens

Predicted complexes listed under this subunit:
- MUL1, FAR2 [hu.MAP]
- MUL1, TMEM167B, BZW2 [hu.MAP2]
- GLCE, MUL1, MTARC2, FAR2 [hu.MAP3]
- SYNGR3, F2R, ARMC6, GALNT11, MUL1 [hu.MAP3]
- SYNGR3, F2R, ARMC6, GALNT11, MUL1, RCE1 [hu.MAP3]